A KEGG organism pathway
Organism: Capnocytophaga cynodegmi (Prokaryotes > Bacteria > Bacteroidota > Capnocytophaga)
Genes are placed on KEGG's reference pathway by orthology. The organism may not use every step.

Reactions:
* 5-Oxopentanoate <=> Glutarate. 5-Oxopentanoate + NAD+ + H2O <=> Glutarate + NADH + H+ (R02401, EC 1.2.1.20). Catalysed by succinate-semialdehyde dehydrogenase / glutarate-semialdehyde dehydrogenase: CGC48_03770.
* [Dihydrolipoyllysine-residue succinyltransferase] S-glutaryldihydrolipoyllysine => Glutaryl-CoA. Glutaryl-CoA + Enzyme N6-(dihydrolipoyl)lysine <=> CoA + [Dihydrolipoyllysine-residue succinyltransferase] S-glutaryldihydrolipoyllysine (R02571, EC 2.3.1.61). Catalysed by 2-oxoglutarate dehydrogenase E2 component (dihydrolipoamide succinyltransferase): CGC48_03045, CGC48_03325.
* Enzyme N6-(dihydrolipoyl)lysine => Enzyme N6-(lipoyl)lysine. Enzyme N6-(dihydrolipoyl)lysine + NAD+ <=> Enzyme N6-(lipoyl)lysine + NADH + H+ (R07618, EC 1.8.1.4). Catalysed by dihydrolipoyl dehydrogenase: lpdA (CGC48_01310), lpdA (CGC48_00480).

Compounds on the reference map, across all species:
Acetyl-CoA; 2-Oxoglutarate; Glycine; Succinate; L-Lysine; Thiamin diphosphate; Butanoyl-CoA; Acetoacetate; 2-Oxoadipate; Acetoacetyl-CoA; L-Pipecolate; 5-Aminopentanoate; N6-(L-1,3-Dicarboxypropyl)-L-lysine; (S)-2,3,4,5-Tetrahydropyridine-2-carboxylate; Carnitine; Glutarate; Glutaryl-CoA; D-Lysine; Crotonoyl-CoA; L-2-Aminoadipate; 5-Aminopentanamide; (R)-2-Hydroxyglutarate; (3S)-3,6-Diaminohexanoate; (S)-3-Hydroxybutanoyl-CoA; 4-Trimethylammoniobutanal; 4-Trimethylammoniobutanoate; (3S,5S)-3,5-Diaminohexanoate; Procollagen 5-hydroxy-L-lysine; (3S)-3-Hydroxy-N6,N6,N6-trimethyl-L-lysine; Cadaverine; Protein lysine; N6-Acetyl-L-lysine; 5-Acetamidopentanoate; (S)-2-Hydroxyglutarate; 6-Amino-2-oxohexanoate; 5-Oxopentanoate; 5-Phosphooxy-L-lysine; (S)-5-Amino-3-oxohexanoic acid; N6,N6,N6-Trimethyl-L-lysine; D-Lysopine; L-2-Aminoadipate 6-semialdehyde; Delta1-Piperideine-2-carboxylate; 5-(D-Galactosyloxy)-L-lysine-procollagen; (2R,5S)-2,5-Diaminohexanoate; L-3-Aminobutyryl-CoA; Protein N6-methyl-L-lysine; Protein N6,N6-dimethyl-L-lysine; Protein N6,N6,N6-trimethyl-L-lysine; 6-Acetamido-2-oxohexanoate; 2-Amino-5-oxohexanoate; [Dihydrolipoyllysine-residue succinyltransferase] S-glutaryldihydrolipoyllysine; 5-Aminopentanal; Enzyme N6-(lipoyl)lysine; Enzyme N6-(dihydrolipoyl)lysine; L-Hydroxylysine; 4-Carboxy-1-hydroxybutyryl-ThPP

This pathway is Lysine degradation - Capnocytophaga cynodegmi.
KEGG pathway ccyn00310
Class: Metabolism > Amino acid metabolism

Related pathways:
* Citrate cycle (TCA cycle); Lysine biosynthesis; Biotin metabolism
